# Cell cycle organisation > cell cycle control > cyclin-dependent regulation > cyclin activities > cyclin (CYCB)

Organism: Lotus japonicus
Source: MapMan bin assignment (PLAZA 5.0)

Genes assigned to this bin (9):
Lj1g0005045 Lj1g0012471 Lj1g0021072 Lj1g0027367 Lj2g0024856 Lj3g0017623 Lj3g0027295 Lj4g0012713 LjContig00564g0018406

Identifier: 13.1.1.1.2
Parent bin: Cell cycle organisation > cell cycle control > cyclin-dependent regulation > cyclin activities
